L-valine biosynthesis in Naganishia liquefaciens

Class: Amino-acid biosynthesis. Proteins placed by automatic annotation (unreviewed entries).

Sub-pathway: L-valine from pyruvate
Step 1 of 4: acetolactate synthase (EC 2.2.1.6). Genes: NliqN6_6111 (A0A8H3YHC5)
  2 pyruvate + H(+) = (2S)-2-acetolactate + CO2 [RHEA:25249]
Step 2 of 4: ketol-acid reductoisomerase (NADP(+)) (EC 1.1.1.86); ketol-acid reductoisomerase [NAD(P)(+)] (EC 1.1.1.383). Genes: NliqN6_4788 (A0A8H3TWW2)
  (2R)-2,3-dihydroxy-3-methylbutanoate + NADP(+) = (2S)-2-acetolactate + NADPH + H(+) [RHEA:22068]
  (2R,3R)-2,3-dihydroxy-3-methylpentanoate + NADP(+) = (S)-2-ethyl-2-hydroxy-3-oxobutanoate + NADPH + H(+) [RHEA:13493]
Step 3 of 4: dihydroxy-acid dehydratase (EC 4.2.1.9). Genes: NliqN6_0694 (A0A8H3TNG8), NliqN6_2290 (A0A8H3TRM3)
  (2R,3R)-2,3-dihydroxy-3-methylpentanoate = (S)-3-methyl-2-oxopentanoate + H2O [RHEA:27694]
  (2R)-2,3-dihydroxy-3-methylbutanoate = 3-methyl-2-oxobutanoate + H2O [RHEA:24809]

Not placed at a step:
Other members. Genes: NliqN6_4134 (A0A8H3YH03)
